MapMan bin: Phytohormone action > jasmonic acid > perception and signal transduction > receptor complex > component COI
Species: Brassica oleracea
Database: MapMan bin assignment (PLAZA 5.0)
Identifier: 11.7.2.1.1
Parent bin: Phytohormone action > jasmonic acid > perception and signal transduction > receptor complex

Genes assigned to this bin (4):
BolC3t15037H, BolC4t22373H, BolC4t28268H, BolC4t28270H
